One subsystem of EMBL GEMs Flavobacterium hydatis DSM 2063, a genome-scale metabolic model of Flavobacterium hydatis DSM 2063: 4 reactions and 4 genes.
The model file names no subsystems; reactions are grouped by the subsystem or pathway that their identifiers have in BiGG, VMH, KEGG or MetaCyc, so a group may be only a fragment of its pathway.

1. Quinon:iron(III) oxidoreductase
   2 Fe3+ [extracellular space] + Ubiquinol [cytosol] -> 2 Fe2+ [extracellular space] + 2 H+ [extracellular space] + Ubiquinone [cytosol]

2. Cytochrome b Cytochrome c electron transfer
   Ferrocytochrome c C42H53FeN8O6S2 + Ferricytochrome c <-> Ferricytochrome b + Ferrocytochrome C  (cytosol)
   Genes: WP_035627823.1

3. Cytochrome b Menaquinone oxidoreductase
   Menaquinol 8 [cytosol] + 2 Ferricytochrome b [cytosol] -> Menaquinone 8 [cytosol] + 2 H+ [periplasm] + 2 Ferrocytochrome c C42H53FeN8O6S2 [cytosol]

4. Hydrogenase (menaquinone8: 2 protons)
   2 H+ [cytosol] + H2 [cytosol] + Menaquinone 8 [cytosol] -> Menaquinol 8 [cytosol] + 2 H+ [extracellular space]
   Genes: WP_035618947.1 and WP_035618949.1 and WP_051885525.1

Genes: WP_035627823.1, WP_035618947.1, WP_035618949.1, WP_051885525.1

Subsystem: Energy Metabolism